Glycogen biosynthesis in Streptomyces afghaniensis 772

Class: Glycan biosynthesis. Proteins placed by automatic annotation (unreviewed entries).

Member: starch synthase (EC 2.4.1.21). Genes: glgA (STAFG_8396, S4MM41)
  [(1->4)-alpha-D-glucosyl](n) + ADP-alpha-D-glucose = [(1->4)-alpha-D-glucosyl](n+1) + ADP + H(+) [RHEA:18189]
Member: maltokinase (EC 2.7.1.175). Genes: STAFG_4155 (S4MQ59)
  D-maltose + ATP = alpha-maltose 1-phosphate + ADP + H(+) [RHEA:31915]
Other members. Genes: glgB (STAFG_4154, S4MTA2), glgB (STAFG_0846, S4NUF5)
